T cell deficiency
Mus musculus, Rat Genome Database disease ontology annotations

A primary immunodeficiency disease that is characterized by decreased numbers of circulating or functioning T cells.

Identifier: DOID:11200
Synonyms: T-cell Immunodeficiency; T-lymphocyte deficiency; T-lymphocyte immunodeficiency
Parent terms: is a primary immunodeficiency disease
Child terms with annotated genes: immunodeficiency 86 (1); immunodeficiency 87 (1); immunodeficiency 116 (1); immunodeficiency 123 (1); immunodeficiency 129 (1); immunodeficiency 130 with HPV-related verrucosis (1); immunodeficiency 25 (1); immunodeficiency 48 (1); immunodeficiency 11B (1); immunodeficiency 17 (1); immunodeficiency 9 (1); immunodeficiency 7 (1); immunodeficiency 49 (1); immunodeficiency 52 (1); immunodeficiency 13 (1); X-Linked immunodeficiency 74 (1); immunodeficiency 79 (1); Nezelof syndrome (1)
Evidence codes: ISO sequence orthology

Genes annotated directly (1):
- Foxn1 (forkhead box N1): ISO from ClinVar PMID:10206641

Further genes annotated to more specific terms (17):
Tlr7, Orai1, Card11, Sppl2a, Cd28, Zap70, Cd3g, Il7, Unc119, Lat, Cd247, Rhoh, Cd4, Def6, Bcl11b, Cd8a, Trac
